NAD(+) biosynthesis in Dicaeum eximium

Class: Cofactor biosynthesis. Proteins placed by automatic annotation (unreviewed entries).

Sub-pathway: nicotinamide D-ribonucleotide from 5-phospho-alpha-D-ribose 1-diphosphate and nicotinamide
Step 1 of 1: nicotinamide phosphoribosyltransferase (EC 2.4.2.12). Genes: Nampt (DICEXI_R01048, A0A7K9KBX0)
  beta-nicotinamide D-ribonucleotide + diphosphate = 5-phospho-alpha-D-ribose 1-diphosphate + nicotinamide + H(+) [RHEA:16149]

Sub-pathway: nicotinate D-ribonucleotide from nicotinate
Step 1 of 1: nicotinate phosphoribosyltransferase (EC 6.3.4.21). Genes: Naprt (DICEXI_R07910, A0A7K9KFN4)
  5-phospho-alpha-D-ribose 1-diphosphate + nicotinate + ATP + H2O = nicotinate beta-D-ribonucleotide + ADP + phosphate + diphosphate [RHEA:36163]

Sub-pathway: deamido-NAD(+) from nicotinate D-ribonucleotide
Step 1 of 1: nicotinate-nucleotide adenylyltransferase (EC 2.7.7.18); nicotinamide-nucleotide adenylyltransferase (EC 2.7.7.1). Genes: Nmnat3 (DICEXI_R08437, A0A7K9JRD3), Nmnat1 (DICEXI_R07833, A0A7K9KD89)
  nicotinate beta-D-ribonucleotide + ATP + H(+) = deamido-NAD(+) + diphosphate [RHEA:22860]
  beta-nicotinamide D-ribonucleotide + ATP + H(+) = diphosphate + NAD(+) [RHEA:21360]

Not placed at a step:
Other members. Genes: Nadsyn1 (DICEXI_R00887, A0A7K9KB52)
